Polypeptide chain elongation in Methyloceanibacter stevinii

Class: Protein biosynthesis. Proteins placed by automatic annotation (unreviewed entries).

Other members. Genes: efp (AUC70_15175, A0A1E3VSV3)
